A KEGG organism pathway
Organism: Adelges cooleyi (spruce gall adelgid) (Eukaryotes > Animals > Insects > other Insecta)
The steps and any description are KEGG's general ones. This genome's genes are matched to them by orthology.

Reaction sequence 1:
1. Uracil <=> 5,6-Dihydrouracil. 5,6-Dihydrouracil + NADP+ <=> Uracil + NADPH + H+ (R00978, EC 1.3.1.2). Catalysed by dihydropyrimidine dehydrogenase (NADP+): su(r) (126836944).
2. 5,6-Dihydrouracil <=> 3-Ureidopropionate. 5,6-Dihydrouracil + H2O <=> 3-Ureidopropionate (R02269, EC 3.5.2.2). Catalysed by dihydropyrimidinase: CRMP (126836551).
3. 3-Ureidopropionate <=> beta-Alanine. 3-Ureidopropionate + H2O <=> beta-Alanine + CO2 + Ammonia (R00905, EC 3.5.1.6). Catalysed by beta-ureidopropionase: 126834962.
4. New starting compound: Thymine => (R)-5,6-Dihydrothymine. (R)-5,6-Dihydrothymine + NADP+ <=> Thymine + NADPH + H+ (R01415, EC 1.3.1.2). Catalysed by dihydropyrimidine dehydrogenase (NADP+): su(r).
5. (R)-5,6-Dihydrothymine => (R)-3-Ureidoisobutyrate. (R)-5,6-Dihydrothymine + H2O <=> (R)-3-Ureidoisobutyrate (R03055, EC 3.5.2.2). Catalysed by dihydropyrimidinase: CRMP.
6. (R)-3-Ureidoisobutyrate => (R)-3-Amino-2-methylpropanoate. (R)-3-Ureidoisobutyrate + H2O <=> (R)-3-Amino-2-methylpropanoate + CO2 + Ammonia (R04666, EC 3.5.1.6). Catalysed by beta-ureidopropionase: 126834962.

Reaction sequence 2 (genes listed for only part of it):
1. Propanoyl-CoA <=> Propenoyl-CoA. Electron-transferring flavoprotein + Propanoyl-CoA <=> Reduced electron-transferring flavoprotein + Propenoyl-CoA (R04432, EC 1.3.8.1). Catalysed by butyryl-CoA dehydrogenase: 126835441, 126844116, 126846752, Arc42 (126847190). Alternatively: Propanoyl-CoA + Oxygen <=> Propenoyl-CoA + Hydrogen peroxide (R12356, EC 1.3.3.6). Catalysed by acyl-CoA oxidase: 126842078, 126842079, 126835365, 126835366, 126835367, 126837651.
2. Propenoyl-CoA <=> 3-Hydroxypropionyl-CoA. 3-Hydroxypropionyl-CoA <=> Propenoyl-CoA + H2O (R03045, EC 4.2.1.17). Catalysed by enoyl-CoA hydratase: Echs1 (126833424); enoyl-CoA hydratase / long-chain 3-hydroxyacyl-CoA dehydrogenase: Mtpalpha (126836556).
3. 3-Hydroxypropionyl-CoA <=> 3-Hydroxypropanoate. 3-Hydroxypropanoate + CoA <=> 3-Hydroxypropionyl-CoA + H2O (R03158, EC 3.1.2.4). Catalysed by 3-hydroxyisobutyryl-CoA hydrolase: Hibch (126836641).
4. 3-Hydroxypropanoate <=> 3-Oxopropanoate. Reaction R01608. No gene is listed for this step.
5. 3-Oxopropanoate => Acetyl-CoA. 3-Oxopropanoate + CoA + NAD+ <=> Acetyl-CoA + CO2 + NADH + H+ (R00705, EC 1.2.1.18, 1.2.1.27). Catalysed by malonate-semialdehyde dehydrogenase (acetylating) / methylmalonate-semialdehyde dehydrogenase: 126838791. Alternatively: 3-Oxopropanoate + CoA + NADP+ <=> Acetyl-CoA + CO2 + NADPH + H+ (R00706, EC 1.2.1.18). Catalysed by malonate-semialdehyde dehydrogenase (acetylating) / methylmalonate-semialdehyde dehydrogenase: 126838791.

Further reactions:
- beta-Alanine <=> 3-Oxopropanoate. beta-Alanine + 2-Oxoglutarate <=> 3-Oxopropanoate + L-Glutamate (R00908, EC 2.6.1.19). Catalysed by 4-aminobutyrate aminotransferase / (S)-3-amino-2-methylpropionate transaminase: Gabat (126843470).
- Carnosine => beta-Alanine + L-Histidine. Carnosine + H2O <=> beta-Alanine + L-Histidine (R01166, EC 3.4.13.18). Catalysed by cytosolic nonspecific dipeptidase: Cndp2 (126833669).
- L-Aspartate => beta-Alanine. L-Aspartate <=> beta-Alanine + CO2 (R00489, EC 4.1.1.11, 4.1.1.15). Catalysed by glutamate decarboxylase: Gad1 (126837033); sulfinoalanine decarboxylase / aspartate 1-decarboxylase: black (126843369).
- Spermine => Spermidine + 3-Aminopropanal. Spermine + Oxygen + H2O <=> Spermidine + 3-Aminopropanal + Hydrogen peroxide (R09076, EC 1.5.3.16). Catalysed by spermine oxidase: 126839729, 126842330.
- 3-Aminopropanal => beta-Alanine. 3-Aminopropanal + NAD+ + H2O <=> beta-Alanine + NADH + H+ (R00904, EC 1.2.1.3, 1.2.1.5). Catalysed by aldehyde dehydrogenase (NAD+): 126843424, 126843425, 126838004; aldehyde dehydrogenase (NAD(P)+): Aldh-III (126841137); aldehyde dehydrogenase family 7 member A1: Aldh7A1 (126839023).
- 4-Aminobutyraldehyde => 4-Aminobutanoate. 4-Aminobutyraldehyde + NAD+ + H2O <=> 4-Aminobutanoate + NADH + H+ (R02549, EC 1.2.1.3). Catalysed by aldehyde dehydrogenase (NAD+): 126843424, 126843425, 126838004; aldehyde dehydrogenase family 7 member A1: Aldh7A1.

Compounds on the reference map, across all species:
Acetyl-CoA; L-Aspartate; Malonyl-CoA; beta-Alanine; Propanoyl-CoA; Uracil; L-Histidine; 3-Oxopropanoate; Spermidine; 4-Aminobutanoate; Malonate; Carnosine; 5,6-Dihydrouracil; 4-Aminobutyraldehyde; Spermine; Propynoate; Pantothenate; Propenoyl-CoA; 1,3-Diaminopropane; 3-Hydroxypropanoate; N-Acetyl-beta-alanine; beta-Alanyl-N(pi)-methyl-L-histidine; beta-Alanyl-CoA; 3-Ureidopropionate; D-4'-Phosphopantothenate; Quinolinate; beta-Alanyl-L-arginine; beta-Alanyl-L-lysine; 3-Aminopropanal; 3-Hydroxypropionyl-CoA; beta-Nitropropanoate; 3-Aminopropiononitrile

The pathway described above: beta-Alanine metabolism - Adelges cooleyi (spruce gall adelgid)
KEGG pathway acoo00410
Class: Metabolism > Metabolism of other amino acids

Modules complete in this genome:
- Pyrimidine degradation, uracil => beta-alanine, thymine => 3-aminoisobutanoate (M00046)

Related pathways:
- Fatty acid biosynthesis; Pyrimidine metabolism; Alanine, aspartate and glutamate metabolism; Arginine and proline metabolism; Propanoate metabolism; Pantothenate and CoA biosynthesis
